Glycogen biosynthesis in Ophiocordyceps camponoti-rufipedis

Class: Glycan biosynthesis. Proteins placed by automatic annotation (unreviewed entries).

Member: glycogen(starch) synthase (EC 2.4.1.11). Genes: CDD80_393 (A0A2C5ZD18)
  [(1->4)-alpha-D-glucosyl](n) + UDP-alpha-D-glucose = [(1->4)-alpha-D-glucosyl](n+1) + UDP + H(+) [RHEA:18549]
Other members. Genes: CDD80_7293 (A0A2C5ZL64)
